Protein biosynthesis > ribosome biogenesis > small ribosomal subunit (SSU) > SSU processome > pre-40S ribosomal subunit nuclear assembly > UtpA module > assembly factor (UTP4/PCN)
Trochodendron aralioides, MapMan bin assignment (PLAZA 5.0)

Identifier: 17.1.3.2.1.2.1
Parent bin: Protein biosynthesis > ribosome biogenesis > small ribosomal subunit (SSU) > SSU processome > pre-40S ribosomal subunit nuclear assembly > UtpA module

Genes assigned to this bin (4):
- TAR628G0363
- TAR376G0365
- TAR376G0468
- TAR376G0760
